Protein lipoylation via endogenous pathway in Chryseobacterium hagamense

Class: Protein modification. Proteins placed by automatic annotation (unreviewed entries).

Sub-pathway: protein N(6)-(lipoyl)lysine from octanoyl-[acyl-carrier-protein]
Step 1 of 2: lipoyl(octanoyl) transferase (EC 2.3.1.181). Genes: lipB (CHA01nite_34800, A0A511YRC3)
  octanoyl-[ACP] + L-lysyl-[protein] = N(6)-octanoyl-L-lysyl-[protein] + holo-[ACP] + H(+) [RHEA:17665]
Step 2 of 2: lipoyl synthase (EC 2.8.1.8). Genes: lipA (CHA01nite_33760, A0A511YR18)
  [[Fe-S] cluster scaffold protein carrying a second [4Fe-4S](2+) cluster] + N(6)-octanoyl-L-lysyl-[protein] + 2 oxidized [2Fe-2S]-[ferredoxin] + 2 S-adenosyl-L-methionine + 4 H(+) = [[Fe-S] cluster scaffold protein] + N(6)-[(R)-dihydrolipoyl]-L-lysyl-[protein] + 4 Fe(3+) + 2 hydrogen sulfide + 2 5'-deoxyadenosine + 2 L-methionine + 2 reduced [2Fe-2S]-[ferredoxin] [RHEA:16585]
